7,8-dihydroneopterin triphosphate biosynthesis in Corynebacterium variabile

Class: Cofactor biosynthesis. Proteins placed by automatic annotation (unreviewed entries).

Sub-pathway: 7,8-dihydroneopterin triphosphate from GTP
Step 1 of 1: GTP cyclohydrolase I (EC 3.5.4.16). Genes: folE (CVAR292_02180, A0A0X2NMW9)
  GTP + H2O = 7,8-dihydroneopterin 3'-triphosphate + formate + H(+) [RHEA:17473]
